# Lipid metabolism > fatty acid biosynthesis > fatty acid desaturation

Organism: Trochodendron aralioides
Source: MapMan bin assignment (PLAZA 5.0)

Lipid metabolism > fatty acid biosynthesis > fatty acid desaturation > electron supply (13):
- TAR362G0206
- TAR362G1227
- TAR365G0410
- TAR374G0170
- TAR375G0617
- TAR623G0776
- TAR625G1065
- TAR629G1952
- TAR633G2640
- TAR633G2746
- TAR633G2775
- TAR636G0709
- TAR636G0812

Lipid metabolism > fatty acid biosynthesis > fatty acid desaturation > delta-9 stearoyl-ACP desaturase (8):
TAR362G0850 TAR365G0094 TAR365G0916 TAR365G0970 TAR381G0353 TAR381G0432 TAR633G0648 TAR633G2608

Lipid metabolism > fatty acid biosynthesis > fatty acid desaturation > delta-12/delta-15 fatty acid desaturase (FAD2/3/6-8) (18):
TAR243G0002, TAR365G0803, TAR365G0854, TAR369G0173, TAR369G0414, TAR369G0613, TAR369G0863, TAR376G0257, TAR515G0001, TAR622G1330, TAR623G1170, TAR623G1536, TAR625G0254, TAR626G1226, TAR633G0757, TAR633G0768, TAR633G1953, TAR636G1070

Lipid metabolism > fatty acid biosynthesis > fatty acid desaturation > trans-delta-3-hexadecenoic acid phosphatidylglycerol desaturase (FAD4) (1):
TAR626G0527

Lipid metabolism > fatty acid biosynthesis > fatty acid desaturation > delta-7/delta-9 fatty acid desaturase (FAD5/ADS) (1):
- TAR383G0863

Identifier: 5.1.7
Parent bin: Lipid metabolism > fatty acid biosynthesis
Child terms with annotated genes: Lipid metabolism > fatty acid biosynthesis > fatty acid desaturation > electron supply (13); Lipid metabolism > fatty acid biosynthesis > fatty acid desaturation > delta-9 stearoyl-ACP desaturase (8); Lipid metabolism > fatty acid biosynthesis > fatty acid desaturation > delta-12/delta-15 fatty acid desaturase (FAD2/3/6-8) (18); Lipid metabolism > fatty acid biosynthesis > fatty acid desaturation > trans-delta-3-hexadecenoic acid phosphatidylglycerol desaturase (FAD4) (1); Lipid metabolism > fatty acid biosynthesis > fatty acid desaturation > delta-7/delta-9 fatty acid desaturase (FAD5/ADS) (1)
